Peptidoglycan biosynthesis in Microvirga tunisiensis

Class: Cell wall biogenesis. Proteins placed by automatic annotation (unreviewed entries).

Member: D-alanine--D-alanine ligase (EC 6.3.2.4). Genes: ddl (FS320_04995, A0A5N7MEQ5), ddl (FS320_18245, A0A5N7MJ85)
  2 D-alanine + ATP = D-alanyl-D-alanine + ADP + phosphate + H(+) [RHEA:11224]
Member: UDP-N-acetylmuramate dehydrogenase (EC 1.3.1.98). Genes: murB (FS320_05000, A0A5N7MCM7)
  UDP-N-acetyl-alpha-D-muramate + NADP(+) = UDP-N-acetyl-3-O-(1-carboxyvinyl)-alpha-D-glucosamine + NADPH + H(+) [RHEA:12248]
Member: glutamate racemase (EC 5.1.1.3). Genes: murI (FS320_39485, A0A5N7MW27)
  L-glutamate = D-glutamate [RHEA:12813]
Member: UDP-N-acetylmuramoyl-L-alanine--D-glutamate ligase (EC 6.3.2.9). Genes: murD (FS320_05015, A0A5N7MD63)
  UDP-N-acetyl-alpha-D-muramoyl-L-alanine + D-glutamate + ATP = UDP-N-acetyl-alpha-D-muramoyl-L-alanyl-D-glutamate + ADP + phosphate + H(+) [RHEA:16429]
Member: UDP-N-acetylglucosamine 1-carboxyvinyltransferase (EC 2.5.1.7). Genes: murA (FS320_17580, A0A5N7MSJ7)
  phosphoenolpyruvate + UDP-N-acetyl-alpha-D-glucosamine = UDP-N-acetyl-3-O-(1-carboxyvinyl)-alpha-D-glucosamine + phosphate [RHEA:18681]
Member: UDP-N-acetylmuramate--L-alanine ligase (EC 6.3.2.8); undecaprenyldiphospho-muramoylpentapeptide beta-N-acetylglucosaminyltransferase (EC 2.4.1.227). Genes: murG (FS320_05005, A0A5N7MKZ8)
  UDP-N-acetyl-alpha-D-muramate + L-alanine + ATP = UDP-N-acetyl-alpha-D-muramoyl-L-alanine + ADP + phosphate + H(+) [RHEA:23372]
  di-trans,octa-cis-undecaprenyl diphospho-N-acetyl-alpha-D-muramoyl-L-alanyl-D-glutamyl-meso-2,6-diaminopimeloyl-D-alanyl-D-alanine + UDP-N-acetyl-alpha-D-glucosamine = di-trans,octa-cis-undecaprenyl diphospho-[N-acetyl-alpha-D-glucosaminyl-(1->4)]-N-acetyl-alpha-D-muramoyl-L-alanyl-D-glutamyl-meso-2,6-diaminopimeloyl-D-alanyl-D-alanine + UDP + H(+) [RHEA:31227]
Member: UDP-N-acetylmuramoyl-L-alanyl-D-glutamate--2,6-diaminopimelate ligase (EC 6.3.2.13). Genes: murE (FS320_05030, A0A5N7MCF3)
  UDP-N-acetyl-alpha-D-muramoyl-L-alanyl-D-glutamate + meso-2,6-diaminopimelate + ATP = UDP-N-acetyl-alpha-D-muramoyl-L-alanyl-gamma-D-glutamyl-meso-2,6-diaminopimelate + ADP + phosphate + H(+) [RHEA:23676]
Member: peptidoglycan glycosyltransferase (EC 2.4.99.28). Genes: FS320_13540 (A0A5N7MGT9), mtgA (FS320_12780, A0A5N7MI41), FS320_23805 (A0A5N7MMI7), FS320_25740 (A0A5N7MNN5), FS320_34465 (A0A5N7MT38), FS320_35285 (A0A5N7MTH7), FS320_39350 (A0A5N7MV78)
  [GlcNAc-(1->4)-Mur2Ac(oyl-L-Ala-gamma-D-Glu-L-Lys-D-Ala-D-Ala)](n)-di-trans,octa-cis-undecaprenyl diphosphate + beta-D-GlcNAc-(1->4)-Mur2Ac(oyl-L-Ala-gamma-D-Glu-L-Lys-D-Ala-D-Ala)-di-trans,octa-cis-undecaprenyl diphosphate = [GlcNAc-(1->4)-Mur2Ac(oyl-L-Ala-gamma-D-Glu-L-Lys-D-Ala-D-Ala)](n+1)-di-trans,octa-cis-undecaprenyl diphosphate + di-trans,octa-cis-undecaprenyl diphosphate + H(+) [RHEA:23708]
Member: UDP-N-acetylmuramoyl-tripeptide--D-alanyl-D-alanine ligase (EC 6.3.2.10). Genes: murF (FS320_05025, A0A5N7MD97)
  D-alanyl-D-alanine + UDP-N-acetyl-alpha-D-muramoyl-L-alanyl-gamma-D-glutamyl-meso-2,6-diaminopimelate + ATP = UDP-N-acetyl-alpha-D-muramoyl-L-alanyl-gamma-D-glutamyl-meso-2,6-diaminopimeloyl-D-alanyl-D-alanine + ADP + phosphate + H(+) [RHEA:28374]
Member: phospho-N-acetylmuramoyl-pentapeptide-transferase (EC 2.7.8.13). Genes: mraY (FS320_05020, A0A5N7MED5)
  UDP-N-acetyl-alpha-D-muramoyl-L-alanyl-gamma-D-glutamyl-meso-2,6-diaminopimeloyl-D-alanyl-D-alanine + di-trans,octa-cis-undecaprenyl phosphate = di-trans,octa-cis-undecaprenyl diphospho-N-acetyl-alpha-D-muramoyl-L-alanyl-D-glutamyl-meso-2,6-diaminopimeloyl-D-alanyl-D-alanine + UMP [RHEA:28386]
Other members. Genes: FS320_03425 (A0A5N7MBK7), FS320_01770 (A0A5N7MCI6), FS320_05810 (A0A5N7MDM4), FS320_08685 (A0A5N7MES9), FS320_10945 (A0A5N7MFE9), FS320_14570 (A0A5N7MHA3), FS320_14815 (A0A5N7MHQ9), FS320_16475 (A0A5N7MI72), FS320_16260 (A0A5N7MJY7), FS320_20890 (A0A5N7ML42), FS320_23425 (A0A5N7MLT1), FS320_24130 (A0A5N7MMD7), FS320_21085 (A0A5N7MNB7), FS320_23705 (A0A5N7MPP3), murJ (FS320_28785, A0A5N7MQ83), FS320_31055 (A0A5N7MR33), FS320_31845 (A0A5N7MRC5), FS320_35485 (A0A5N7MT89), FS320_21095 (A0A5N7MU84), FS320_34740 (A0A5N7MVF6), murJ (FS320_27150, A0A5N7MXB1), FS320_28520 (A0A5N7MXZ0)
